Target: CISD1
Organism: Homo sapiens
Evidence: text mining, prediction, high-throughput screens or automatic expansion of pathway diagrams; not curated as such by hand
Identifier: Q9NZ45
Protein name: CDGSH iron-sulfur domain-containing protein 1

Text-mined or predicted regulation:
- Transcription factors without a cited paper, each regulates transcription of CISD1: CEBPA, CTCF, ESR1, FOXA1, GATA2, GATA3, HNF4A [PAZAR, DoRothEA confidence D]; CEBPB, E2F6 [ENCODE-proximal]; ELF5 [ReMap, DoRothEA confidence D]; NRF1 [ENCODE-proximal, ReMap, DoRothEA confidence D]; STAT1 [ARACNe-GTEx, PAZAR, DoRothEA confidence D]